Amino acid metabolism > biosynthesis > shikimate family > tryptophan > tryptophan synthase heterodimer > subunit alpha
Tripterygium wilfordii, MapMan bin assignment (PLAZA 5.0)

Identifier: 4.1.5.3.5.1
Parent bin: Amino acid metabolism > biosynthesis > shikimate family > tryptophan > tryptophan synthase heterodimer

Genes assigned to this bin (2):
- TWI18G1059
- TWI12G0422
